Organism: endosymbiont of Escarpia spicata. Proteins placed by automatic annotation (unreviewed entries).

Member: cytochrome-c oxidase (EC 7.1.1.9). Genes: ccoN (DIZ78_02730, A0A370DR11)
  4 Fe(II)-[cytochrome c] + O2 + 8 H(+)(in) = 4 Fe(III)-[cytochrome c] + 2 H2O + 4 H(+)(out) [RHEA:11436]
Other members. Genes: ccoP (DIZ78_02715, A0A370DT76)

Pathway: oxidative phosphorylation (energy metabolism) in endosymbiont of Escarpia spicata.
